# RNA biosynthesis > transcriptional regulation > transcription factor (ARR-B)

Organism: Aquilegia oxysepala
Source: MapMan bin assignment (PLAZA 5.0)

Genes assigned to this bin (7):
Aqoxy1G00218, Aqoxy3G00009, Aqoxy3G01383, Aqoxy7G03478, Aqoxy5G00425, Aqoxy2G02846, Aqoxy5G03591

Identifier: 15.5.23
Parent bin: RNA biosynthesis > transcriptional regulation
